L-isoleucine biosynthesis in Streptomyces sviceus ATCC 29083

Class: Amino-acid biosynthesis. Proteins placed by automatic annotation (unreviewed entries).

Sub-pathway: 2-oxobutanoate from pyruvate
Step 1 of 3: (R)-citramalate synthase (EC 2.3.3.21). Genes: SSEG_00509 (B5HM74)
  pyruvate + acetyl-CoA + H2O = (3R)-citramalate + CoA + H(+) [RHEA:19045]

Sub-pathway: L-isoleucine from 2-oxobutanoate
Step 1 of 4: acetolactate synthase (EC 2.2.1.6). Genes: SSEG_00531 (B5HM96), SSEG_00532 (B5HM97)
  2 pyruvate + H(+) = (2S)-2-acetolactate + CO2 [RHEA:25249]
Step 2 of 4: ketol-acid reductoisomerase (NADP(+)) (EC 1.1.1.86); ketol-acid reductoisomerase [NAD(P)(+)] (EC 1.1.1.383). Genes: ilvC (SSEG_00530, B5HM95)
  (2R)-2,3-dihydroxy-3-methylbutanoate + NADP(+) = (2S)-2-acetolactate + NADPH + H(+) [RHEA:22068]
  (2R,3R)-2,3-dihydroxy-3-methylpentanoate + NADP(+) = (S)-2-ethyl-2-hydroxy-3-oxobutanoate + NADPH + H(+) [RHEA:13493]
Step 3 of 4: dihydroxy-acid dehydratase (EC 4.2.1.9). Genes: ilvD (SSEG_04474, B5HYI9)
  (2R,3R)-2,3-dihydroxy-3-methylpentanoate = (S)-3-methyl-2-oxopentanoate + H2O [RHEA:27694]
  (2R)-2,3-dihydroxy-3-methylbutanoate = 3-methyl-2-oxobutanoate + H2O [RHEA:24809]
Step 4 of 4: branched-chain-amino-acid transaminase (EC 2.6.1.42). Genes: SSEG_00519 (B5HM84)
  L-leucine + 2-oxoglutarate = 4-methyl-2-oxopentanoate + L-glutamate [RHEA:18321]
  L-valine + 2-oxoglutarate = 3-methyl-2-oxobutanoate + L-glutamate [RHEA:24813]
  L-isoleucine + 2-oxoglutarate = (S)-3-methyl-2-oxopentanoate + L-glutamate [RHEA:24801]
